Exopolysaccharide biosynthesis - Agrilutibacter terrestris
KEGG pathway lsx00543
Organism: Agrilutibacter terrestris (Prokaryotes > Bacteria > other Gammaproteobacteria > Agrilutibacter)
Genes are placed on KEGG's reference pathway by orthology. The organism may not use every step.
Class: Metabolism > Glycan biosynthesis and metabolism

Extracellular polysaccharides or exopolysaccharides (EPS) are diverse macromolecules synthesized by microorganisms and secreted into the surrounding environment. Major parts of biofilms for bacterial communities are formed by exopolysaccharides, such as colonic acid, alginate, Psl polysaccharide, poly-N-acetyl-glucosamine and vibrio polysaccharide. Other examples of EPSs include amylovoran and stewartan in plant-pathogenic bacteria, as well as industrially used xanthan.

Genes:
  H8B22_07610: MBOAT family protein [K19294]
  H8B22_05915: polysaccharide pyruvyl transferase family protein [K16563]
